Reactions with no subsystem in Kluyveromyces marxianus (part 17 of 18)
Subsystem of ecModel_batch_improved (Yeast-Species-GEMs, ec_Kluyveromyces_marxianus_GEM), a genome-scale metabolic model of Kluyveromyces marxianus. It holds 3448 reactions and 616 genes.

reaction | equation | compartment | EC | gene rule | PMID
1-phosphatidyl-1D-myo-inositol 3,5-bisphosphate (1-18:1, 2-18:1) transport, vacuolar membrane-cytoplasm (reversible) | 1-phosphatidyl-1D-myo-inositol 3,5-bisphosphate (1-18:1, 2-18:1) [cytoplasm] => 1-phosphatidyl-1D-myo-inositol 3,5-bisphosphate (1-18:1, 2-18:1) [vacuolar membrane] | several | - | - | -
1-phosphatidyl-1D-myo-inositol 3,5-bisphosphate (1-18:1, 2-18:1) transport, vacuolar membrane-cell envelope | 1-phosphatidyl-1D-myo-inositol 3,5-bisphosphate (1-18:1, 2-18:1) [vacuolar membrane] => 1-phosphatidyl-1D-myo-inositol 3,5-bisphosphate (1-18:1, 2-18:1) [cell envelope] | several | - | - | -
1-phosphatidyl-1D-myo-inositol 3,5-bisphosphate (1-18:1, 2-18:1) transport, vacuolar membrane-cell envelope (reversible) | 1-phosphatidyl-1D-myo-inositol 3,5-bisphosphate (1-18:1, 2-18:1) [cell envelope] => 1-phosphatidyl-1D-myo-inositol 3,5-bisphosphate (1-18:1, 2-18:1) [vacuolar membrane] | several | - | - | -
TAG (1-16:0, 2-16:1, 3-16:0) transport, ER membrane-lipid particle | triglyceride (1-16:0, 2-16:1, 3-16:0) [endoplasmic reticulum membrane] => triglyceride (1-16:0, 2-16:1, 3-16:0) [lipid particle] | several | - | - | -
TAG (1-16:0, 2-16:1, 3-16:0) transport, ER membrane-lipid particle (reversible) | triglyceride (1-16:0, 2-16:1, 3-16:0) [lipid particle] => triglyceride (1-16:0, 2-16:1, 3-16:0) [endoplasmic reticulum membrane] | several | - | - | -
TAG (1-16:0, 2-16:1, 3-16:1) transport, ER membrane-lipid particle | triglyceride (1-16:0, 2-16:1, 3-16:1) [endoplasmic reticulum membrane] => triglyceride (1-16:0, 2-16:1, 3-16:1) [lipid particle] | several | - | - | -
TAG (1-16:0, 2-16:1, 3-16:1) transport, ER membrane-lipid particle (reversible) | triglyceride (1-16:0, 2-16:1, 3-16:1) [lipid particle] => triglyceride (1-16:0, 2-16:1, 3-16:1) [endoplasmic reticulum membrane] | several | - | - | -
TAG (1-16:0, 2-16:1, 3-18:0) transport, ER membrane-lipid particle | triglyceride (1-16:0, 2-16:1, 3-18:0) [endoplasmic reticulum membrane] => triglyceride (1-16:0, 2-16:1, 3-18:0) [lipid particle] | several | - | - | -
TAG (1-16:0, 2-16:1, 3-18:0) transport, ER membrane-lipid particle (reversible) | triglyceride (1-16:0, 2-16:1, 3-18:0) [lipid particle] => triglyceride (1-16:0, 2-16:1, 3-18:0) [endoplasmic reticulum membrane] | several | - | - | -
TAG (1-16:0, 2-16:1, 3-18:1) transport, ER membrane-lipid particle | triglyceride (1-16:0, 2-16:1, 3-18:1) [endoplasmic reticulum membrane] => triglyceride (1-16:0, 2-16:1, 3-18:1) [lipid particle] | several | - | - | -
TAG (1-16:0, 2-16:1, 3-18:1) transport, ER membrane-lipid particle (reversible) | triglyceride (1-16:0, 2-16:1, 3-18:1) [lipid particle] => triglyceride (1-16:0, 2-16:1, 3-18:1) [endoplasmic reticulum membrane] | several | - | - | -
TAG (1-16:1, 2-16:1, 3-16:0) transport, ER membrane-lipid particle | triglyceride (1-16:1, 2-16:1, 3-16:0) [endoplasmic reticulum membrane] => triglyceride (1-16:1, 2-16:1, 3-16:0) [lipid particle] | several | - | - | -
TAG (1-16:1, 2-16:1, 3-16:0) transport, ER membrane-lipid particle (reversible) | triglyceride (1-16:1, 2-16:1, 3-16:0) [lipid particle] => triglyceride (1-16:1, 2-16:1, 3-16:0) [endoplasmic reticulum membrane] | several | - | - | -
TAG (1-16:1, 2-16:1, 3-16:1) transport, ER membrane-lipid particle | triglyceride (1-16:1, 2-16:1, 3-16:1) [endoplasmic reticulum membrane] => triglyceride (1-16:1, 2-16:1, 3-16:1) [lipid particle] | several | - | - | -
TAG (1-16:1, 2-16:1, 3-16:1) transport, ER membrane-lipid particle (reversible) | triglyceride (1-16:1, 2-16:1, 3-16:1) [lipid particle] => triglyceride (1-16:1, 2-16:1, 3-16:1) [endoplasmic reticulum membrane] | several | - | - | -
TAG (1-16:1, 2-16:1, 3-18:0) transport, ER membrane-lipid particle | triglyceride (1-16:1, 2-16:1, 3-18:0) [endoplasmic reticulum membrane] => triglyceride (1-16:1, 2-16:1, 3-18:0) [lipid particle] | several | - | - | -
TAG (1-16:1, 2-16:1, 3-18:0) transport, ER membrane-lipid particle (reversible) | triglyceride (1-16:1, 2-16:1, 3-18:0) [lipid particle] => triglyceride (1-16:1, 2-16:1, 3-18:0) [endoplasmic reticulum membrane] | several | - | - | -
TAG (1-16:1, 2-16:1, 3-18:1) transport, ER membrane-lipid particle | triglyceride (1-16:1, 2-16:1, 3-18:1) [endoplasmic reticulum membrane] => triglyceride (1-16:1, 2-16:1, 3-18:1) [lipid particle] | several | - | - | -
TAG (1-16:1, 2-16:1, 3-18:1) transport, ER membrane-lipid particle (reversible) | triglyceride (1-16:1, 2-16:1, 3-18:1) [lipid particle] => triglyceride (1-16:1, 2-16:1, 3-18:1) [endoplasmic reticulum membrane] | several | - | - | -
TAG (1-18:0, 2-16:1, 3-16:0) transport, ER membrane-lipid particle | triglyceride (1-18:0, 2-16:1, 3-16:0) [endoplasmic reticulum membrane] => triglyceride (1-18:0, 2-16:1, 3-16:0) [lipid particle] | several | - | - | -
TAG (1-18:0, 2-16:1, 3-16:0) transport, ER membrane-lipid particle (reversible) | triglyceride (1-18:0, 2-16:1, 3-16:0) [lipid particle] => triglyceride (1-18:0, 2-16:1, 3-16:0) [endoplasmic reticulum membrane] | several | - | - | -
TAG (1-18:0, 2-16:1, 3-16:1) transport, ER membrane-lipid particle | triglyceride (1-18:0, 2-16:1, 3-16:1) [endoplasmic reticulum membrane] => triglyceride (1-18:0, 2-16:1, 3-16:1) [lipid particle] | several | - | - | -
TAG (1-18:0, 2-16:1, 3-16:1) transport, ER membrane-lipid particle (reversible) | triglyceride (1-18:0, 2-16:1, 3-16:1) [lipid particle] => triglyceride (1-18:0, 2-16:1, 3-16:1) [endoplasmic reticulum membrane] | several | - | - | -
TAG (1-18:0, 2-16:1, 3-18:0) transport, ER membrane-lipid particle | triglyceride (1-18:0, 2-16:1, 3-18:0) [endoplasmic reticulum membrane] => triglyceride (1-18:0, 2-16:1, 3-18:0) [lipid particle] | several | - | - | -
TAG (1-18:0, 2-16:1, 3-18:0) transport, ER membrane-lipid particle (reversible) | triglyceride (1-18:0, 2-16:1, 3-18:0) [lipid particle] => triglyceride (1-18:0, 2-16:1, 3-18:0) [endoplasmic reticulum membrane] | several | - | - | -
TAG (1-18:0, 2-16:1, 3-18:1) transport, ER membrane-lipid particle | triglyceride (1-18:0, 2-16:1, 3-18:1) [endoplasmic reticulum membrane] => triglyceride (1-18:0, 2-16:1, 3-18:1) [lipid particle] | several | - | - | -
TAG (1-18:0, 2-16:1, 3-18:1) transport, ER membrane-lipid particle (reversible) | triglyceride (1-18:0, 2-16:1, 3-18:1) [lipid particle] => triglyceride (1-18:0, 2-16:1, 3-18:1) [endoplasmic reticulum membrane] | several | - | - | -
TAG (1-18:1, 2-16:1, 3-16:0) transport, ER membrane-lipid particle | triglyceride (1-18:1, 2-16:1, 3-16:0) [endoplasmic reticulum membrane] => triglyceride (1-18:1, 2-16:1, 3-16:0) [lipid particle] | several | - | - | -
TAG (1-18:1, 2-16:1, 3-16:0) transport, ER membrane-lipid particle (reversible) | triglyceride (1-18:1, 2-16:1, 3-16:0) [lipid particle] => triglyceride (1-18:1, 2-16:1, 3-16:0) [endoplasmic reticulum membrane] | several | - | - | -
TAG (1-18:1, 2-16:1, 3-16:1) transport, ER membrane-lipid particle | triglyceride (1-18:1, 2-16:1, 3-16:1) [endoplasmic reticulum membrane] => triglyceride (1-18:1, 2-16:1, 3-16:1) [lipid particle] | several | - | - | -
TAG (1-18:1, 2-16:1, 3-16:1) transport, ER membrane-lipid particle (reversible) | triglyceride (1-18:1, 2-16:1, 3-16:1) [lipid particle] => triglyceride (1-18:1, 2-16:1, 3-16:1) [endoplasmic reticulum membrane] | several | - | - | -
TAG (1-18:1, 2-16:1, 3-18:0) transport, ER membrane-lipid particle | triglyceride (1-18:1, 2-16:1, 3-18:0) [endoplasmic reticulum membrane] => triglyceride (1-18:1, 2-16:1, 3-18:0) [lipid particle] | several | - | - | -
TAG (1-18:1, 2-16:1, 3-18:0) transport, ER membrane-lipid particle (reversible) | triglyceride (1-18:1, 2-16:1, 3-18:0) [lipid particle] => triglyceride (1-18:1, 2-16:1, 3-18:0) [endoplasmic reticulum membrane] | several | - | - | -
TAG (1-18:1, 2-16:1, 3-18:1) transport, ER membrane-lipid particle | triglyceride (1-18:1, 2-16:1, 3-18:1) [endoplasmic reticulum membrane] => triglyceride (1-18:1, 2-16:1, 3-18:1) [lipid particle] | several | - | - | -
TAG (1-18:1, 2-16:1, 3-18:1) transport, ER membrane-lipid particle (reversible) | triglyceride (1-18:1, 2-16:1, 3-18:1) [lipid particle] => triglyceride (1-18:1, 2-16:1, 3-18:1) [endoplasmic reticulum membrane] | several | - | - | -
TAG (1-16:0, 2-18:1, 3-16:0) transport, ER membrane-lipid particle | triglyceride (1-16:0, 2-18:1, 3-16:0) [endoplasmic reticulum membrane] => triglyceride (1-16:0, 2-18:1, 3-16:0) [lipid particle] | several | - | - | -
TAG (1-16:0, 2-18:1, 3-16:0) transport, ER membrane-lipid particle (reversible) | triglyceride (1-16:0, 2-18:1, 3-16:0) [lipid particle] => triglyceride (1-16:0, 2-18:1, 3-16:0) [endoplasmic reticulum membrane] | several | - | - | -
TAG (1-16:0, 2-18:1, 3-16:1) transport, ER membrane-lipid particle | triglyceride (1-16:0, 2-18:1, 3-16:1) [endoplasmic reticulum membrane] => triglyceride (1-16:0, 2-18:1, 3-16:1) [lipid particle] | several | - | - | -
TAG (1-16:0, 2-18:1, 3-16:1) transport, ER membrane-lipid particle (reversible) | triglyceride (1-16:0, 2-18:1, 3-16:1) [lipid particle] => triglyceride (1-16:0, 2-18:1, 3-16:1) [endoplasmic reticulum membrane] | several | - | - | -
TAG (1-16:0, 2-18:1, 3-18:0) transport, ER membrane-lipid particle | triglyceride (1-16:0, 2-18:1, 3-18:0) [endoplasmic reticulum membrane] => triglyceride (1-16:0, 2-18:1, 3-18:0) [lipid particle] | several | - | - | -
TAG (1-16:0, 2-18:1, 3-18:0) transport, ER membrane-lipid particle (reversible) | triglyceride (1-16:0, 2-18:1, 3-18:0) [lipid particle] => triglyceride (1-16:0, 2-18:1, 3-18:0) [endoplasmic reticulum membrane] | several | - | - | -
TAG (1-16:0, 2-18:1, 3-18:1) transport, ER membrane-lipid particle | triglyceride (1-16:0, 2-18:1, 3-18:1) [endoplasmic reticulum membrane] => triglyceride (1-16:0, 2-18:1, 3-18:1) [lipid particle] | several | - | - | -
TAG (1-16:0, 2-18:1, 3-18:1) transport, ER membrane-lipid particle (reversible) | triglyceride (1-16:0, 2-18:1, 3-18:1) [lipid particle] => triglyceride (1-16:0, 2-18:1, 3-18:1) [endoplasmic reticulum membrane] | several | - | - | -
TAG (1-16:1, 2-18:1, 3-16:0) transport, ER membrane-lipid particle | triglyceride (1-16:1, 2-18:1, 3-16:0) [endoplasmic reticulum membrane] => triglyceride (1-16:1, 2-18:1, 3-16:0) [lipid particle] | several | - | - | -
TAG (1-16:1, 2-18:1, 3-16:0) transport, ER membrane-lipid particle (reversible) | triglyceride (1-16:1, 2-18:1, 3-16:0) [lipid particle] => triglyceride (1-16:1, 2-18:1, 3-16:0) [endoplasmic reticulum membrane] | several | - | - | -
TAG (1-16:1, 2-18:1, 3-16:1) transport, ER membrane-lipid particle | triglyceride (1-16:1, 2-18:1, 3-16:1) [endoplasmic reticulum membrane] => triglyceride (1-16:1, 2-18:1, 3-16:1) [lipid particle] | several | - | - | -
TAG (1-16:1, 2-18:1, 3-16:1) transport, ER membrane-lipid particle (reversible) | triglyceride (1-16:1, 2-18:1, 3-16:1) [lipid particle] => triglyceride (1-16:1, 2-18:1, 3-16:1) [endoplasmic reticulum membrane] | several | - | - | -
TAG (1-16:1, 2-18:1, 3-18:0) transport, ER membrane-lipid particle | triglyceride (1-16:1, 2-18:1, 3-18:0) [endoplasmic reticulum membrane] => triglyceride (1-16:1, 2-18:1, 3-18:0) [lipid particle] | several | - | - | -
TAG (1-16:1, 2-18:1, 3-18:0) transport, ER membrane-lipid particle (reversible) | triglyceride (1-16:1, 2-18:1, 3-18:0) [lipid particle] => triglyceride (1-16:1, 2-18:1, 3-18:0) [endoplasmic reticulum membrane] | several | - | - | -
TAG (1-16:1, 2-18:1, 3-18:1) transport, ER membrane-lipid particle | triglyceride (1-16:1, 2-18:1, 3-18:1) [endoplasmic reticulum membrane] => triglyceride (1-16:1, 2-18:1, 3-18:1) [lipid particle] | several | - | - | -
TAG (1-16:1, 2-18:1, 3-18:1) transport, ER membrane-lipid particle (reversible) | triglyceride (1-16:1, 2-18:1, 3-18:1) [lipid particle] => triglyceride (1-16:1, 2-18:1, 3-18:1) [endoplasmic reticulum membrane] | several | - | - | -
TAG (1-18:0, 2-18:1, 3-16:0) transport, ER membrane-lipid particle | triglyceride (1-18:0, 2-18:1, 3-16:0) [endoplasmic reticulum membrane] => triglyceride (1-18:0, 2-18:1, 3-16:0) [lipid particle] | several | - | - | -
TAG (1-18:0, 2-18:1, 3-16:0) transport, ER membrane-lipid particle (reversible) | triglyceride (1-18:0, 2-18:1, 3-16:0) [lipid particle] => triglyceride (1-18:0, 2-18:1, 3-16:0) [endoplasmic reticulum membrane] | several | - | - | -
TAG (1-18:0, 2-18:1, 3-16:1) transport, ER membrane-lipid particle | triglyceride (1-18:0, 2-18:1, 3-16:1) [endoplasmic reticulum membrane] => triglyceride (1-18:0, 2-18:1, 3-16:1) [lipid particle] | several | - | - | -
TAG (1-18:0, 2-18:1, 3-16:1) transport, ER membrane-lipid particle (reversible) | triglyceride (1-18:0, 2-18:1, 3-16:1) [lipid particle] => triglyceride (1-18:0, 2-18:1, 3-16:1) [endoplasmic reticulum membrane] | several | - | - | -
TAG (1-18:0, 2-18:1, 3-18:0) transport, ER membrane-lipid particle | triglyceride (1-18:0, 2-18:1, 3-18:0) [endoplasmic reticulum membrane] => triglyceride (1-18:0, 2-18:1, 3-18:0) [lipid particle] | several | - | - | -
TAG (1-18:0, 2-18:1, 3-18:0) transport, ER membrane-lipid particle (reversible) | triglyceride (1-18:0, 2-18:1, 3-18:0) [lipid particle] => triglyceride (1-18:0, 2-18:1, 3-18:0) [endoplasmic reticulum membrane] | several | - | - | -
TAG (1-18:0, 2-18:1, 3-18:1) transport, ER membrane-lipid particle | triglyceride (1-18:0, 2-18:1, 3-18:1) [endoplasmic reticulum membrane] => triglyceride (1-18:0, 2-18:1, 3-18:1) [lipid particle] | several | - | - | -
TAG (1-18:0, 2-18:1, 3-18:1) transport, ER membrane-lipid particle (reversible) | triglyceride (1-18:0, 2-18:1, 3-18:1) [lipid particle] => triglyceride (1-18:0, 2-18:1, 3-18:1) [endoplasmic reticulum membrane] | several | - | - | -
TAG (1-18:1, 2-18:1, 3-16:0) transport, ER membrane-lipid particle | triglyceride (1-18:1, 2-18:1, 3-16:0) [endoplasmic reticulum membrane] => triglyceride (1-18:1, 2-18:1, 3-16:0) [lipid particle] | several | - | - | -
TAG (1-18:1, 2-18:1, 3-16:0) transport, ER membrane-lipid particle (reversible) | triglyceride (1-18:1, 2-18:1, 3-16:0) [lipid particle] => triglyceride (1-18:1, 2-18:1, 3-16:0) [endoplasmic reticulum membrane] | several | - | - | -
TAG (1-18:1, 2-18:1, 3-16:1) transport, ER membrane-lipid particle | triglyceride (1-18:1, 2-18:1, 3-16:1) [endoplasmic reticulum membrane] => triglyceride (1-18:1, 2-18:1, 3-16:1) [lipid particle] | several | - | - | -
TAG (1-18:1, 2-18:1, 3-16:1) transport, ER membrane-lipid particle (reversible) | triglyceride (1-18:1, 2-18:1, 3-16:1) [lipid particle] => triglyceride (1-18:1, 2-18:1, 3-16:1) [endoplasmic reticulum membrane] | several | - | - | -
TAG (1-18:1, 2-18:1, 3-18:0) transport, ER membrane-lipid particle | triglyceride (1-18:1, 2-18:1, 3-18:0) [endoplasmic reticulum membrane] => triglyceride (1-18:1, 2-18:1, 3-18:0) [lipid particle] | several | - | - | -
TAG (1-18:1, 2-18:1, 3-18:0) transport, ER membrane-lipid particle (reversible) | triglyceride (1-18:1, 2-18:1, 3-18:0) [lipid particle] => triglyceride (1-18:1, 2-18:1, 3-18:0) [endoplasmic reticulum membrane] | several | - | - | -
TAG (1-18:1, 2-18:1, 3-18:1) transport, ER membrane-lipid particle | triglyceride (1-18:1, 2-18:1, 3-18:1) [endoplasmic reticulum membrane] => triglyceride (1-18:1, 2-18:1, 3-18:1) [lipid particle] | several | - | - | -
TAG (1-18:1, 2-18:1, 3-18:1) transport, ER membrane-lipid particle (reversible) | triglyceride (1-18:1, 2-18:1, 3-18:1) [lipid particle] => triglyceride (1-18:1, 2-18:1, 3-18:1) [endoplasmic reticulum membrane] | several | - | - | -
ergosteryl palmitoleate transport, ER membrane-lipid particle | ergosteryl palmitoleate [endoplasmic reticulum membrane] => ergosteryl palmitoleate [lipid particle] | several | - | - | -
ergosteryl palmitoleate transport, ER membrane-lipid particle (reversible) | ergosteryl palmitoleate [lipid particle] => ergosteryl palmitoleate [endoplasmic reticulum membrane] | several | - | - | -
ergosteryl oleate transport, ER membrane-lipid particle | ergosteryl oleate [endoplasmic reticulum membrane] => ergosteryl oleate [lipid particle] | several | - | - | -
ergosteryl oleate transport, ER membrane-lipid particle (reversible) | ergosteryl oleate [lipid particle] => ergosteryl oleate [endoplasmic reticulum membrane] | several | - | - | -
episteryl palmitoleate transport, ER membrane-lipid particle | episteryl palmitoleate [endoplasmic reticulum membrane] => episteryl palmitoleate [lipid particle] | several | - | - | -
episteryl palmitoleate transport, ER membrane-lipid particle (reversible) | episteryl palmitoleate [lipid particle] => episteryl palmitoleate [endoplasmic reticulum membrane] | several | - | - | -
episteryl oleate transport, ER membrane-lipid particle | episteryl oleate [endoplasmic reticulum membrane] => episteryl oleate [lipid particle] | several | - | - | -
episteryl oleate transport, ER membrane-lipid particle (reversible) | episteryl oleate [lipid particle] => episteryl oleate [endoplasmic reticulum membrane] | several | - | - | -
fecosteryl palmitoleate transport, ER membrane-lipid particle | fecosteryl palmitoleate [endoplasmic reticulum membrane] => fecosteryl palmitoleate [lipid particle] | several | - | - | -
fecosteryl palmitoleate transport, ER membrane-lipid particle (reversible) | fecosteryl palmitoleate [lipid particle] => fecosteryl palmitoleate [endoplasmic reticulum membrane] | several | - | - | -
fecosteryl oleate transport, ER membrane-lipid particle | fecosteryl oleate [endoplasmic reticulum membrane] => fecosteryl oleate [lipid particle] | several | - | - | -
fecosteryl oleate transport, ER membrane-lipid particle (reversible) | fecosteryl oleate [lipid particle] => fecosteryl oleate [endoplasmic reticulum membrane] | several | - | - | -
lanosteryl palmitoleate transport, ER membrane-lipid particle | lanosteryl palmitoleate [endoplasmic reticulum membrane] => lanosteryl palmitoleate [lipid particle] | several | - | - | -
lanosteryl palmitoleate transport, ER membrane-lipid particle (reversible) | lanosteryl palmitoleate [lipid particle] => lanosteryl palmitoleate [endoplasmic reticulum membrane] | several | - | - | -
lanosteryl oleate transport, ER membrane-lipid particle | lanosteryl oleate [endoplasmic reticulum membrane] => lanosteryl oleate [lipid particle] | several | - | - | -
lanosteryl oleate transport, ER membrane-lipid particle (reversible) | lanosteryl oleate [lipid particle] => lanosteryl oleate [endoplasmic reticulum membrane] | several | - | - | -
zymosteryl palmitoleate transport, ER membrane-lipid particle | zymosteryl palmitoleate [endoplasmic reticulum membrane] => zymosteryl palmitoleate [lipid particle] | several | - | - | -
zymosteryl palmitoleate transport, ER membrane-lipid particle (reversible) | zymosteryl palmitoleate [lipid particle] => zymosteryl palmitoleate [endoplasmic reticulum membrane] | several | - | - | -
zymosteryl palmitoleate transport, ER membrane-cell envelope | zymosteryl palmitoleate [endoplasmic reticulum membrane] => zymosteryl palmitoleate [cell envelope] | several | - | - | -
zymosteryl palmitoleate transport, ER membrane-cell envelope (reversible) | zymosteryl palmitoleate [cell envelope] => zymosteryl palmitoleate [endoplasmic reticulum membrane] | several | - | - | -
zymosteryl oleate transport, ER membrane-lipid particle | zymosteryl oleate [endoplasmic reticulum membrane] => zymosteryl oleate [lipid particle] | several | - | - | -
zymosteryl oleate transport, ER membrane-lipid particle (reversible) | zymosteryl oleate [lipid particle] => zymosteryl oleate [endoplasmic reticulum membrane] | several | - | - | -
zymosteryl oleate transport, ER membrane-cell envelope | zymosteryl oleate [endoplasmic reticulum membrane] => zymosteryl oleate [cell envelope] | several | - | - | -
zymosteryl oleate transport, ER membrane-cell envelope (reversible) | zymosteryl oleate [cell envelope] => zymosteryl oleate [endoplasmic reticulum membrane] | several | - | - | -
1-acylglycerophosphocholine (16:0) transport, ER membrane-lipid particle | 1-acylglycerophosphocholine (16:0) [endoplasmic reticulum membrane] => 1-acylglycerophosphocholine (16:0) [lipid particle] | several | - | - | -
1-acylglycerophosphocholine (16:0) transport, ER membrane-lipid particle (reversible) | 1-acylglycerophosphocholine (16:0) [lipid particle] => 1-acylglycerophosphocholine (16:0) [endoplasmic reticulum membrane] | several | - | - | -
1-acylglycerophosphocholine (16:1) transport, ER membrane-lipid particle | 1-acylglycerophosphocholine (16:1) [endoplasmic reticulum membrane] => 1-acylglycerophosphocholine (16:1) [lipid particle] | several | - | - | -
1-acylglycerophosphocholine (16:1) transport, ER membrane-lipid particle (reversible) | 1-acylglycerophosphocholine (16:1) [lipid particle] => 1-acylglycerophosphocholine (16:1) [endoplasmic reticulum membrane] | several | - | - | -
1-acylglycerophosphocholine (18:0) transport, ER membrane-lipid particle | 1-acylglycerophosphocholine (18:0) [endoplasmic reticulum membrane] => 1-acylglycerophosphocholine (18:0) [lipid particle] | several | - | - | -
1-acylglycerophosphocholine (18:0) transport, ER membrane-lipid particle (reversible) | 1-acylglycerophosphocholine (18:0) [lipid particle] => 1-acylglycerophosphocholine (18:0) [endoplasmic reticulum membrane] | several | - | - | -
1-acylglycerophosphocholine (18:1) transport, ER membrane-lipid particle | 1-acylglycerophosphocholine (18:1) [endoplasmic reticulum membrane] => 1-acylglycerophosphocholine (18:1) [lipid particle] | several | - | - | -
1-acylglycerophosphocholine (18:1) transport, ER membrane-lipid particle (reversible) | 1-acylglycerophosphocholine (18:1) [lipid particle] => 1-acylglycerophosphocholine (18:1) [endoplasmic reticulum membrane] | several | - | - | -
1-acylglycerophosphoethanolamine (16:0) transport, ER membrane-lipid particle | 1-acylglycerophosphoethanolamine (16:0) [endoplasmic reticulum membrane] => 1-acylglycerophosphoethanolamine (16:0) [lipid particle] | several | - | - | -
1-acylglycerophosphoethanolamine (16:0) transport, ER membrane-lipid particle (reversible) | 1-acylglycerophosphoethanolamine (16:0) [lipid particle] => 1-acylglycerophosphoethanolamine (16:0) [endoplasmic reticulum membrane] | several | - | - | -
1-acylglycerophosphoethanolamine (16:1) transport, ER membrane-lipid particle | 1-acylglycerophosphoethanolamine (16:1) [endoplasmic reticulum membrane] => 1-acylglycerophosphoethanolamine (16:1) [lipid particle] | several | - | - | -
1-acylglycerophosphoethanolamine (16:1) transport, ER membrane-lipid particle (reversible) | 1-acylglycerophosphoethanolamine (16:1) [lipid particle] => 1-acylglycerophosphoethanolamine (16:1) [endoplasmic reticulum membrane] | several | - | - | -
1-acylglycerophosphoethanolamine (18:0) transport, ER membrane-lipid particle | 1-acylglycerophosphoethanolamine (18:0) [endoplasmic reticulum membrane] => 1-acylglycerophosphoethanolamine (18:0) [lipid particle] | several | - | - | -
1-acylglycerophosphoethanolamine (18:0) transport, ER membrane-lipid particle (reversible) | 1-acylglycerophosphoethanolamine (18:0) [lipid particle] => 1-acylglycerophosphoethanolamine (18:0) [endoplasmic reticulum membrane] | several | - | - | -
1-acylglycerophosphoethanolamine (18:1) transport, ER membrane-lipid particle | 1-acylglycerophosphoethanolamine (18:1) [endoplasmic reticulum membrane] => 1-acylglycerophosphoethanolamine (18:1) [lipid particle] | several | - | - | -
1-acylglycerophosphoethanolamine (18:1) transport, ER membrane-lipid particle (reversible) | 1-acylglycerophosphoethanolamine (18:1) [lipid particle] => 1-acylglycerophosphoethanolamine (18:1) [endoplasmic reticulum membrane] | several | - | - | -
protein pseudoreaction | 0.409007 Ala-tRNA(Ala) + 0.14326 Arg-tRNA(Arg) + 0.0906627 Asn-tRNA(Asn) + 0.265213 Asp-tRNA(Asp) + 0.00588372 Cys-tRNA(Cys) + 0.0939612 Gln-tRNA(Gln) + 0.269046 Glu-tRNA(Glu) + 0.258884 Gly-tRNA(Gly) + 0.0591046 His-tRNA(His) + 0.171787 Ile-tRNA(Ile) + 0.264232 Leu-tRNA(Leu) + 0.255139 Lys-tRNA(Lys) + 0.0451976 Met-tRNA(Met) + 0.119368 Phe-tRNA(Phe) + 0.146825 Pro-tRNA(Pro) + 0.165279 Ser-tRNA(Ser) + 0.170628 Thr-tRNA(Thr) + 0.0253178 Trp-tRNA(Trp) + 0.0909302 Tyr-tRNA(Tyr) + 0.235884 Val-tRNA(Val) => 0.409007 tRNA(Ala) + 0.14326 tRNA(Arg) + 0.0906627 tRNA(Asn) + 0.265213 tRNA(Asp) + 0.00588372 tRNA(Cys) + 0.0939612 tRNA(Gln) + 0.269046 tRNA(Glu) + 0.258884 tRNA(Gly) + 0.0591046 tRNA(His) + 0.171787 tRNA(Ile) + 0.264232 tRNA(Leu) + 0.255139 tRNA(Lys) + 0.0451976 tRNA(Met) + 0.119368 tRNA(Phe) + 0.146825 tRNA(Pro) + 0.165279 tRNA(Ser) + 0.170628 tRNA(Thr) + 0.0253178 tRNA(Trp) + 0.0909302 tRNA(Tyr) + 0.235884 tRNA(Val) + protein | cytoplasm | - | - | -
L-arginyl-tRNA(Arg):protein arginyltransferase (reversible) | H+ + tRNA(Arg) + L-Arginyl-protein => Arg-tRNA(Arg) + Protein | cytoplasm | 2.3.2.8 | W0TCR2_KLUMD | -
L-arginyl-tRNA(Arg):protein arginyltransferase | Arg-tRNA(Arg) + Protein => H+ + tRNA(Arg) + L-Arginyl-protein | cytoplasm | 2.3.2.8 | W0TCR2_KLUMD | -
(R)-Acetoin:NAD+ oxidoreductase | (R)-acetoin + NAD => H+ + NADH + diacetyl | cytoplasm | 1.1.1.303 | W0TCY4_KLUMD | -
(R)-Acetoin:NAD+ oxidoreductase (reversible) | H+ + NADH + diacetyl => (R)-acetoin + NAD | cytoplasm | 1.1.1.303 | W0TCY4_KLUMD | -
(R)-acetoin transport | (R)-acetoin [cytoplasm] + H+ [cytoplasm] => H+ [nucleus] + (R)-acetoin [nucleus] | several | - | - | -
Probable diacetyl reductase [(R)-acetoin forming] 2 (EC 1.1.1.303) | NAD [nucleus] + (R)-acetoin [nucleus] => H+ [cytoplasm] + diacetyl [nucleus] + NADH [nucleus] | several | 1.1.1.303 | W0TCY4_KLUMD | -
Probable diacetyl reductase [(R)-acetoin forming] 2 (EC 1.1.1.303) (reversible) | H+ [cytoplasm] + diacetyl [nucleus] + NADH [nucleus] => NAD [nucleus] + (R)-acetoin [nucleus] | several | 1.1.1.303 | W0TCY4_KLUMD | -
(R)-acetoin transport (reversible) | H+ [nucleus] + (R)-acetoin [nucleus] => (R)-acetoin [cytoplasm] + H+ [cytoplasm] | several | - | - | -
acetyl-CoA:acetoin O-acetyltransferase | (R)-acetoin + CoA + NAD => acetaldehyde + acetyl-CoA + H+ + NADH | cytoplasm | 2.3.1.190 | - | -
ADP-ribose 1''-phosphate phosphatase (EC 3.1.3.84) (EC 3.2.2.-) ([Protein ADP-ribosylglutamate] hydrolase) | H2O + ADP-D-ribose 1''-phosphate => phosphate + ADP-ribose | cytoplasm | 3.1.3.84, 3.2.2.- | W0T5B3_KLUMD | -
ADP-ribose pyrophosphatase (EC 3.6.1.13) (ADP-ribose diphosphatase) (ADP-ribose phosphohydrolase) (Adenosine diphosphoribose pyrophosphatase) (ADPR-PPase) | H2O + ADP-ribose => AMP + 2 H+ + D-ribofuranose 5-phosphate | cytoplasm | 3.6.1.13 | W0TG34_KLUMD | -
ADP-ribose pyrophosphatase (EC 3.6.1.13) (ADP-ribose diphosphatase) (ADP-ribose phosphohydrolase) (Adenosine diphosphoribose pyrophosphatase) (ADPR-PPase) (reversible) | AMP + 2 H+ + D-ribofuranose 5-phosphate => H2O + ADP-ribose | cytoplasm | 3.6.1.13 | W0TG34_KLUMD | -
ADP-ribose transport | ADP-ribose [cytoplasm] => ADP-ribose [nucleus] | several | - | - | -
ADP-ribose transport (reversible) | ADP-ribose [nucleus] => ADP-ribose [cytoplasm] | several | - | - | -
ADP-ribose 1''-phosphate phosphatase (EC 3.1.3.84) (EC 3.2.2.-) ([Protein ADP-ribosylglutamate] hydrolase) (reversible) | phosphate + ADP-ribose => H2O + ADP-D-ribose 1''-phosphate | cytoplasm | 3.1.3.84, 3.2.2.- | W0T5B3_KLUMD | -
Probable metabolite transport protein YBR241C | D-fructose [cytoplasm] => D-fructose [vacuole] | several | - | W0T642_KLUMD | -
Probable metabolite transport protein YBR241C (reversible) | D-fructose [vacuole] => D-fructose [cytoplasm] | several | - | W0T642_KLUMD | -
Probable ATP-dependent permease | cholesterol [endoplasmic reticulum] => cholesterol [endoplasmic reticulum membrane] | several | - | W0TA08_KLUMD | -
Probable ATP-dependent permease (reversible) | cholesterol [endoplasmic reticulum membrane] => cholesterol [endoplasmic reticulum] | several | - | W0TA08_KLUMD | -
Putative aryl-alcohol dehydrogenase AAD3 (EC 1.1.1.-) | NAD + 3-chlorobenzyl alcohol => H+ + NADH + 3-chlorobenzaldehyde | cytoplasm | 1.1.1.- | W0T963_KLUMD | -
Putative aryl-alcohol dehydrogenase AAD3 (EC 1.1.1.-) (reversible) | H+ + NADH + 3-chlorobenzaldehyde => NAD + 3-chlorobenzyl alcohol | cytoplasm | 1.1.1.- | W0T963_KLUMD | -
Putative aryl-alcohol dehydrogenase AAD3 (EC 1.1.1.-) | NAD + 3-hydroxybenzyl alcohol => H+ + NADH + 3-hydroxybenzaldehyde | cytoplasm | 1.1.1.- | W0T963_KLUMD | -
Putative aryl-alcohol dehydrogenase AAD3 (EC 1.1.1.-) (reversible) | H+ + NADH + 3-hydroxybenzaldehyde => NAD + 3-hydroxybenzyl alcohol | cytoplasm | 1.1.1.- | W0T963_KLUMD | -
Putative aryl-alcohol dehydrogenase AAD3 (EC 1.1.1.-) | NAD + 3-methylbenzyl alcohol => H+ + NADH + 3-methylbenzaldehyde | cytoplasm | 1.1.1.- | W0T963_KLUMD | -
Putative aryl-alcohol dehydrogenase AAD3 (EC 1.1.1.-) (reversible) | H+ + NADH + 3-methylbenzaldehyde => NAD + 3-methylbenzyl alcohol | cytoplasm | 1.1.1.- | W0T963_KLUMD | -
Putative aryl-alcohol dehydrogenase AAD3 (EC 1.1.1.-) | NAD + 4-isopropylbenzyl alcohol => H+ + NADH + p-cumic aldehyde | cytoplasm | 1.1.1.- | W0T963_KLUMD | -
Putative aryl-alcohol dehydrogenase AAD3 (EC 1.1.1.-) (reversible) | H+ + NADH + p-cumic aldehyde => NAD + 4-isopropylbenzyl alcohol | cytoplasm | 1.1.1.- | W0T963_KLUMD | -
Putative aryl-alcohol dehydrogenase AAD3 (EC 1.1.1.-) | NAD + 4-methylbenzyl alcohol => H+ + NADH + 4-methylbenzaldehyde | cytoplasm | 1.1.1.- | W0T963_KLUMD | -
Putative aryl-alcohol dehydrogenase AAD3 (EC 1.1.1.-) (reversible) | H+ + NADH + 4-methylbenzaldehyde => NAD + 4-methylbenzyl alcohol | cytoplasm | 1.1.1.- | W0T963_KLUMD | -
Benzyl alcohol:NAD+ oxidoreductase | NAD + benzyl alcohol => H+ + NADH + benzaldehyde | cytoplasm | 1.1.1.- | W0T963_KLUMD | -
Benzyl alcohol:NAD+ oxidoreductase (reversible) | H+ + NADH + benzaldehyde => NAD + benzyl alcohol | cytoplasm | 1.1.1.- | W0T963_KLUMD | -
4a-hydroxytetrahydrobiopterin hydro-lyase | 4a-Hydroxytetrahydrobiopterin => H2O + Dihydrobiopterin | mitochondrion | 4.2.1.96 | W0TDZ9_KLUMD | -
4a-hydroxytetrahydrobiopterin hydro-lyase (reversible) | H2O + Dihydrobiopterin => 4a-Hydroxytetrahydrobiopterin | mitochondrion | 4.2.1.96 | W0TDZ9_KLUMD | -
2-Deoxy-D-glucose 6-phosphate phosphohydrolase | H2O + 2-deoxy-D-glucose 6-phosphate => phosphate + 2-deoxy-D-glucose | cytoplasm | 3.1.3.68 | W0TGT5_KLUMD or W0T9G4_KLUMD | -
2-Deoxy-D-glucose 6-phosphate phosphohydrolase (reversible) | phosphate + 2-deoxy-D-glucose => H2O + 2-deoxy-D-glucose 6-phosphate | cytoplasm | 3.1.3.68 | W0TGT5_KLUMD or W0T9G4_KLUMD | -
Zinc transporter YKE4 | Zn(2+) [cytoplasm] => Zn(2+) [endoplasmic reticulum] | several | - | W0TAP9_KLUMD | -
Zinc transporter YKE4 (reversible) | Zn(2+) [endoplasmic reticulum] => Zn(2+) [cytoplasm] | several | - | W0TAP9_KLUMD | -
Zn(2+) transport (reversible) | H+ [cytoplasm] + Zn(2+) [cytoplasm] => H+ [extracellular] + Zn(2+) [extracellular] | several | - | W0TDK2_KLUMD | -
Zn(2+) transport | H+ [extracellular] + Zn(2+) [extracellular] => H+ [cytoplasm] + Zn(2+) [cytoplasm] | several | - | W0TDK2_KLUMD | -
Zinc transporter YKE4 | Zn(2+) [mitochondrion] => Zn(2+) [vacuole] | several | - | W0T573_KLUMD | -
Zinc transporter YKE4 (reversible) | Zn(2+) [vacuole] => Zn(2+) [mitochondrion] | several | - | W0T573_KLUMD | -
Broad-range acid phosphatase DET1 (EC 3.1.3.-) (Decreased ergosterol transport protein 1) | ATP [cytoplasm] + H2O [cytoplasm] + sterols [extracellular] => ADP [cytoplasm] + H+ [cytoplasm] + phosphate [cytoplasm] + sterols [cytoplasm] | several | 3.1.3.- | W0TAT4_KLUMD or W0T4W0_KLUMD | -
Broad-range acid phosphatase DET1 (EC 3.1.3.-) (Decreased ergosterol transport protein 1) (reversible) | ADP [cytoplasm] + H+ [cytoplasm] + phosphate [cytoplasm] + sterols [cytoplasm] => ATP [cytoplasm] + H2O [cytoplasm] + sterols [extracellular] | several | 3.1.3.- | W0TAT4_KLUMD or W0T4W0_KLUMD | -
acyl-CoA:sn-glycerol-3-phosphate 1-O-acyltransferase | Acyl-CoA + 1-acyl-sn-glycerol 3-phosphate => CoA + 1,2-diacyl-sn-glycerol 3-phosphate | endoplasmic reticulum | 2.3.1.51 | W0TFH5_KLUMD | -
acyl-CoA:sn-glycerol-3-phosphate 1-O-acyltransferase (reversible) | CoA + 1,2-diacyl-sn-glycerol 3-phosphate => Acyl-CoA + 1-acyl-sn-glycerol 3-phosphate | endoplasmic reticulum | 2.3.1.51 | W0TFH5_KLUMD | -
8-oxo-dGTP diphosphohydrolase | H+ + H2O + 8-oxo-dGTP => diphosphate + 8-oxo-dGMP | peroxisome | 3.6.1.55 | W0TGD8_KLUMD | -
8-oxo-dGTP diphosphohydrolase (reversible) | diphosphate + 8-oxo-dGMP => H+ + H2O + 8-oxo-dGTP | peroxisome | 3.6.1.55 | W0TGD8_KLUMD | -
D-Glyceraldehyde:NAD+ oxidoreductase | D-glyceraldehyde + H2O + NAD => 2 H+ + NADH + D-Glycerate | cytoplasm | 1.2.1.3 | W0T710_KLUMD | -
D-Glyceraldehyde:NAD+ oxidoreductase (reversible) | 2 H+ + NADH + D-Glycerate => D-glyceraldehyde + H2O + NAD | cytoplasm | 1.2.1.3 | W0T710_KLUMD | -
2-Propyn-1-al:NAD+ oxidoreductase | H2O + NAD + 2-Propynal => 2 H+ + NADH + Propynoate | cytoplasm | 1.2.1.3 | W0T710_KLUMD | -
2-Propyn-1-al:NAD+ oxidoreductase (reversible) | 2 H+ + NADH + Propynoate => H2O + NAD + 2-Propynal | cytoplasm | 1.2.1.3 | W0T710_KLUMD | -
D-Glucuronolactone:NAD+ oxidoreductase | 2 H2O + NAD + D-Glucuronolactone => 3 H+ + NADH + D-Glucarate | cytoplasm | 1.2.1.3 | W0T710_KLUMD | -
D-Glucuronolactone:NAD+ oxidoreductase (reversible) | 3 H+ + NADH + D-Glucarate => 2 H2O + NAD + D-Glucuronolactone | cytoplasm | 1.2.1.3 | W0T710_KLUMD | -
4-Trimethylammoniobutanal:NAD+ 1-oxidoreductase; 4-Trimethylammoniobutanal:NAD+ oxidoreductase | H2O + NAD + 4-Trimethylammoniobutanal => H+ + NADH + 4-Trimethylammoniobutanoate | cytoplasm | 1.2.1.3 | W0T710_KLUMD | -
4-Trimethylammoniobutanal:NAD+ 1-oxidoreductase; 4-Trimethylammoniobutanal:NAD+ oxidoreductase (reversible) | H+ + NADH + 4-Trimethylammoniobutanoate => H2O + NAD + 4-Trimethylammoniobutanal | cytoplasm | 1.2.1.3 | W0T710_KLUMD | -
(S)-Methylmalonate semialdehyde:NAD+ oxidoreductase | H2O + NAD + (S)-Methylmalonate semialdehyde => 2 H+ + NADH + Methylmalonate | cytoplasm | 1.2.1.3 | W0T710_KLUMD | -
(S)-Methylmalonate semialdehyde:NAD+ oxidoreductase (reversible) | 2 H+ + NADH + Methylmalonate => H2O + NAD + (S)-Methylmalonate semialdehyde | cytoplasm | 1.2.1.3 | W0T710_KLUMD | -
Imidazole acetaldehyde:NAD+ oxidoreductase | H2O + NAD + Imidazole-4-acetaldehyde => H+ + NADH + Imidazole-4-acetate | cytoplasm | 1.2.1.3 | W0T710_KLUMD | -
Imidazole acetaldehyde:NAD+ oxidoreductase (reversible) | H+ + NADH + Imidazole-4-acetate => H2O + NAD + Imidazole-4-acetaldehyde | cytoplasm | 1.2.1.3 | W0T710_KLUMD | -
3alpha,7alpha-Dihydroxy-5beta-cholestan-26-al:NAD+ oxidoreductase | H2O + NAD + 3alpha,7alpha-Dihydroxy-5beta-cholestan-26-al => 2 H+ + NADH + 3alpha,7alpha-Dihydroxy-5beta-cholestanate | cytoplasm | 1.2.1.3 | W0T710_KLUMD | -
3alpha,7alpha-Dihydroxy-5beta-cholestan-26-al:NAD+ oxidoreductase (reversible) | 2 H+ + NADH + 3alpha,7alpha-Dihydroxy-5beta-cholestanate => H2O + NAD + 3alpha,7alpha-Dihydroxy-5beta-cholestan-26-al | cytoplasm | 1.2.1.3 | W0T710_KLUMD | -
5-Hydroxyindoleacetaldehyde:NAD+ oxidoreductase | H2O + NAD + 5-Hydroxyindoleacetaldehyde => H+ + NADH + 5-Hydroxyindoleacetate | cytoplasm | 1.2.1.3 | W0T710_KLUMD | -
5-Hydroxyindoleacetaldehyde:NAD+ oxidoreductase (reversible) | H+ + NADH + 5-Hydroxyindoleacetate => H2O + NAD + 5-Hydroxyindoleacetaldehyde | cytoplasm | 1.2.1.3 | W0T710_KLUMD | -
N4-Acetylaminobutanal:NAD+ oxidoreductase | H2O + NAD + N4-Acetylaminobutanal => 2 H+ + NADH + 4-Acetamidobutanoate | cytoplasm | 1.2.1.3 | W0T710_KLUMD | -
N4-Acetylaminobutanal:NAD+ oxidoreductase (reversible) | 2 H+ + NADH + 4-Acetamidobutanoate => H2O + NAD + N4-Acetylaminobutanal | cytoplasm | 1.2.1.3 | W0T710_KLUMD | -
Fatty aldehyde dehydrogenase HFD1 (EC 1.2.1.3) | H2O + trans-3-Chloroallyl aldehyde => 2 H+ + trans-3-Chloroacrylic acid | cytoplasm | 1.2.1.3 | W0T710_KLUMD | -
Fatty aldehyde dehydrogenase HFD1 (EC 1.2.1.3) (reversible) | 2 H+ + trans-3-Chloroacrylic acid => H2O + trans-3-Chloroallyl aldehyde | cytoplasm | 1.2.1.3 | W0T710_KLUMD | -
Fatty aldehyde dehydrogenase HFD1 (EC 1.2.1.3) | H2O + cis-3-Chloroallyl aldehyde => 2 H+ + cis-3-Chloroacrylic acid | cytoplasm | 1.2.1.3 | W0T710_KLUMD | -